Nitrate reduction (assimilation) in Pasteurella bettyae CCUG 2042

Class: Nitrogen metabolism. Proteins placed by automatic annotation (unreviewed entries).

Member: nitrite reductase (cytochrome; ammonia-forming) (EC 1.7.2.2). Genes: nrfA (HMPREF1052_1282, I3D8U2)
  6 Fe(III)-[cytochrome c] + NH4(+) + 2 H2O = 6 Fe(II)-[cytochrome c] + nitrite + 8 H(+) [RHEA:13089]
